Phenylalanine metabolism - Granulosicoccus antarcticus
KEGG pathway gai00360
Organism: Granulosicoccus antarcticus (Prokaryotes > Bacteria > other Gammaproteobacteria > Granulosicoccus)
Projected from a reference pathway through KEGG orthologs, so not all of it need apply to this organism.
Class: Metabolism > Amino acid metabolism

Phenylacetate degradation, phenylaxetate => acetyl-CoA/succinyl-CoA (module M00878, partly present):
Step 1: Phenylacetic acid => Phenylacetyl-CoA. ATP + Phenylacetic acid + CoA <=> AMP + Diphosphate + Phenylacetyl-CoA (R02539, EC 6.2.1.30). Catalysed by phenylacetate-CoA ligase: paaK (IMCC3135_33970).
Step 2: Phenylacetyl-CoA => 2-(1,2-Epoxy-1,2-dihydrophenyl)acetyl-CoA. Phenylacetyl-CoA + Oxygen + NADPH + H+ <=> 2-(1,2-Epoxy-1,2-dihydrophenyl)acetyl-CoA + H2O + NADP+ (R09838, EC 1.14.13.149). Catalysed by ring-1,2-phenylacetyl-CoA epoxidase subunit PaaA: paaA (IMCC3135_33965); ring-1,2-phenylacetyl-CoA epoxidase subunit PaaB: paaB (IMCC3135_33960); ring-1,2-phenylacetyl-CoA epoxidase subunit PaaC: paaC (IMCC3135_33955); ring-1,2-phenylacetyl-CoA epoxidase subunit PaaD: paaD (IMCC3135_33950); ring-1,2-phenylacetyl-CoA epoxidase subunit PaaE: paaE (IMCC3135_33945).
Step 3: 2-(1,2-Epoxy-1,2-dihydrophenyl)acetyl-CoA <=> 2-Oxepin-2(3H)-ylideneacetyl-CoA (R09837, EC 5.3.3.18). Catalysed by 2-(1,2-epoxy-1,2-dihydrophenyl)acetyl-CoA isomerase: paaG_1 (IMCC3135_27650), paaG_2 (IMCC3135_33985), paaF (IMCC3135_15285).
Step 4: 2-Oxepin-2(3H)-ylideneacetyl-CoA => 3-Oxo-5,6-dehydrosuberyl-CoA semialdehyde. 2-Oxepin-2(3H)-ylideneacetyl-CoA + H2O <=> 3-Oxo-5,6-dehydrosuberyl-CoA semialdehyde (R09836, EC 3.3.2.12). Catalysed by oxepin-CoA hydrolase / 3-oxo-5,6-dehydrosuberyl-CoA semialdehyde dehydrogenase: paaZ_2 (IMCC3135_33935).
Step 5: 3-Oxo-5,6-dehydrosuberyl-CoA semialdehyde => 3-Oxo-5,6-dehydrosuberyl-CoA. 3-Oxo-5,6-dehydrosuberyl-CoA semialdehyde + NADP+ + H2O <=> 3-Oxo-5,6-dehydrosuberyl-CoA + NADPH + H+ (R09820, EC 1.2.1.91). Catalysed by oxepin-CoA hydrolase / 3-oxo-5,6-dehydrosuberyl-CoA semialdehyde dehydrogenase: paaZ_2.
Step 6: 3-Oxo-5,6-dehydrosuberyl-CoA => 5-Carboxy-2-pentenoyl-CoA. 3-Oxo-5,6-dehydrosuberyl-CoA + CoA <=> 5-Carboxy-2-pentenoyl-CoA + Acetyl-CoA (R09839, EC 2.3.1.223). Catalysed by 2-(1,2-epoxy-1,2-dihydrophenyl)acetyl-CoA isomerase: paaG_1, paaG_2, paaF.
Step 7: 5-Carboxy-2-pentenoyl-CoA => (3S)-3-Hydroxyadipyl-CoA. Reaction R06942. No gene is listed for this step.
Step 8: (3S)-3-Hydroxyadipyl-CoA => 3-Oxoadipyl-CoA. (3S)-3-Hydroxyadipyl-CoA + NAD+ <=> 3-Oxoadipyl-CoA + NADH + H+ (R06941, EC 1.1.1.157). Catalysed by 3-hydroxybutyryl-CoA dehydrogenase: paaH (IMCC3135_16835), mmgB (IMCC3135_18260).
Step 9: 3-Oxoadipyl-CoA => Succinyl-CoA. Reaction R00829. No gene is listed for this step.

Further reactions:
  trans-Cinnamate => cis-3-(3-Carboxyethenyl)-3,5-cyclohexadiene-1,2-diol. trans-Cinnamate + Oxygen + NADH + H+ <=> cis-3-(3-Carboxyethenyl)-3,5-cyclohexadiene-1,2-diol + NAD+ (R06783, EC 1.14.12.19). Catalysed by 3-phenylpropionate/trans-cinnamate dioxygenase ferredoxin reductase component: thcD_2 (IMCC3135_19405), thcD_3 (IMCC3135_21415), thcD_1 (IMCC3135_09320); 3-phenylpropionate/trans-cinnamate dioxygenase ferredoxin component: todB (IMCC3135_07065), ndoA (IMCC3135_09340).
  trans-3-Hydroxycinnamate => trans-2,3-Dihydroxycinnamate. trans-3-Hydroxycinnamate + Oxygen + NADH + H+ <=> trans-2,3-Dihydroxycinnamate + H2O + NAD+ (R06787, EC 1.14.13.127). Catalysed by 3-(3-hydroxy-phenyl)propionate hydroxylase: mhpA (IMCC3135_20595).
  3-(3-Hydroxyphenyl)propanoic acid => 3-(2,3-Dihydroxyphenyl)propanoate. 3-(3-Hydroxyphenyl)propanoic acid + Oxygen + NADH + H+ <=> 3-(2,3-Dihydroxyphenyl)propanoate + H2O + NAD+ (R06786, EC 1.14.13.127). Catalysed by 3-(3-hydroxy-phenyl)propionate hydroxylase: mhpA.
  Phenylpropanoate => cis-3-(Carboxy-ethyl)-3,5-cyclo-hexadiene-1,2-diol. Phenylpropanoate + Oxygen + NADH + H+ <=> cis-3-(Carboxy-ethyl)-3,5-cyclo-hexadiene-1,2-diol + NAD+ (R06782, EC 1.14.12.19). Catalysed by 3-phenylpropionate/trans-cinnamate dioxygenase ferredoxin reductase component: thcD_2, thcD_3, thcD_1; 3-phenylpropionate/trans-cinnamate dioxygenase ferredoxin component: todB, ndoA.
  Phenylacetyl-CoA => Phenylacetic acid. Phenylacetyl-CoA + H2O <=> Phenylacetic acid + CoA (R09840, EC 3.1.2.-). Catalysed by acyl-CoA thioesterase: paaI (IMCC3135_33980).
  Phenyllactate <=> Phenylpyruvate. Phenyllactate + NAD+ <=> Phenylpyruvate + NADH + H+ (R01370, EC 1.1.1.237). Catalysed by hydroxycarboxylate dehydrogenase B: ybiC (IMCC3135_12715).
  Phenylpyruvate <=> L-Phenylalanine. L-Phenylalanine + 2-Oxoglutarate <=> Phenylpyruvate + L-Glutamate (R00694, EC 2.6.1.1, 2.6.1.9). Catalysed by aspartate aminotransferase: IMCC3135_05675; aspartate aminotransferase: tyrB_2 (IMCC3135_21520), tyrB_1 (IMCC3135_09695); histidinol-phosphate aminotransferase: hisC_1 (IMCC3135_00680), hisC_2 (IMCC3135_04185).
  D-Phenylalanine => Phenylpyruvate. D-Phenylalanine + H2O + Quinone <=> Phenylpyruvate + Ammonia + Hydroquinone (R01374, EC 1.4.5.1). Catalysed by D-amino-acid dehydrogenase: dadA1_3 (IMCC3135_20275), dadA_3 (IMCC3135_31500), dadA_2 (IMCC3135_30250).
  Phenylpyruvate => 2-Hydroxyphenylacetate. Phenylpyruvate + Oxygen <=> 2-Hydroxyphenylacetate + CO2 (R01372, EC 1.13.11.27). Catalysed by 4-hydroxyphenylpyruvate dioxygenase: hpd (IMCC3135_01605).
  Phenylacetaldehyde <=> Phenylacetic acid. Phenylacetaldehyde + NAD+ + H2O <=> Phenylacetic acid + NADH + H+ (R02536, EC 1.2.1.39). Catalysed by phenylacetaldehyde dehydrogenase: feaB_1 (IMCC3135_14185).
  D-Phenylalanine <=> Phenylpyruvate. D-Phenylalanine + 2-Oxoglutarate <=> Phenylpyruvate + D-Glutamate (R01582, EC 2.6.1.21). Catalysed by D-alanine transaminase: dat (IMCC3135_11360).
  2-Phenylacetamide => Phenylacetic acid. 2-Phenylacetamide + H2O <=> Phenylacetic acid + Ammonia (R02540, EC 3.5.1.4). Catalysed by amidase: amiB2 (IMCC3135_16085).
  L-Phenylalanine => 2-Phenylacetamide. L-Phenylalanine + Oxygen <=> 2-Phenylacetamide + CO2 (R00698, EC 1.11.1.21). Catalysed by catalase-peroxidase: katG (IMCC3135_14320).
  L-Phenylalanine => Phenethylamine. L-Phenylalanine <=> Phenethylamine + CO2 (R00699, EC 4.1.1.28). Catalysed by aromatic-L-amino-acid/L-tryptophan decarboxylase: ddc_1 (IMCC3135_01190).
  Phenethylamine <=> Phenylacetaldehyde. Phenethylamine + Oxygen + H2O <=> Phenylacetaldehyde + Ammonia + Hydrogen peroxide (R02613, EC 1.4.3.21, 1.4.3.4). Catalysed by monoamine oxidase: aofH (IMCC3135_33845); primary-amine oxidase: IMCC3135_14115, maoII (IMCC3135_14110).
  Phenyllactate <=> Phenylpyruvate. Phenyllactate + NADP+ <=> Phenylpyruvate + NADPH + H+ (R01371, EC 1.1.1.237). Catalysed by hydroxycarboxylate dehydrogenase B: ybiC.
  Phenylethyl alcohol <=> Phenylacetaldehyde. Phenylethyl alcohol + NAD+ <=> Phenylacetaldehyde + NADH + H+ (R02611, EC 1.1.1.90). Catalysed by aryl-alcohol dehydrogenase: xylB_2 (IMCC3135_16810).

Compounds on the reference map, across all species:
Pyruvate; Acetyl-CoA; Succinate; L-Phenylalanine; L-Tyrosine; Acetaldehyde; Succinyl-CoA; Fumarate; Phenylpyruvate; trans-Cinnamate; Benzoyl-CoA; Phenylacetyl-CoA; 2-Hydroxy-2,4-pentadienoate; Phenylacetaldehyde; 4-Hydroxyphenylacetate; 3-(2-Hydroxyphenyl)propanoate; trans-2-Hydroxycinnamate; alpha-Oxo-benzeneacetic acid; 3-Oxoadipyl-CoA; D-Phenylalanine; 2-Phenylacetamide; 2-Hydroxy-3-phenylpropenoate; N-Acetyl-L-phenylalanine; 4-Hydroxy-2-oxopentanoate; 3-(2,3-Dihydroxyphenyl)propanoate; Phenylacetylglutamine; 2-Hydroxy-6-oxonona-2,4-diene-1,9-dioate; Phenethylamine; 3-Hydroxyphenylacetate; Phenylacetylglycine; Phenyllactate; Phenylpropanoate; 2-Hydroxyphenylacetate; Phenylethyl alcohol; 2,6-Dihydroxyphenylacetate; Phenylacetic acid; 3-(3-Hydroxyphenyl)propanoic acid; cis-3-(Carboxy-ethyl)-3,5-cyclo-hexadiene-1,2-diol; trans-3-Hydroxycinnamate; cis-3-(3-Carboxyethenyl)-3,5-cyclohexadiene-1,2-diol; trans-2,3-Dihydroxycinnamate; 2-Hydroxy-6-ketononatrienedioate; 5-Carboxy-2-pentenoyl-CoA; (3S)-3-Hydroxyadipyl-CoA; Phenylglyoxylyl-CoA; 3-Oxo-5,6-dehydrosuberyl-CoA; 3-Oxo-5,6-dehydrosuberyl-CoA semialdehyde; 2-Oxepin-2(3H)-ylideneacetyl-CoA; 2-(1,2-Epoxy-1,2-dihydrophenyl)acetyl-CoA

Related pathways:
  Glycolysis / Gluconeogenesis; Citrate cycle (TCA cycle); Tyrosine metabolism; Benzoate degradation; Phenylalanine, tyrosine and tryptophan biosynthesis; Styrene degradation
